# Predicted complex ZNF316-ZNF324
Organism: Homo sapiens
Complex Portal accession: CPX-12396

Components:
ZNF316 (Zinc finger protein 316, UniProt A6NFI3)
ZNF324 (Zinc finger protein 324A, UniProt O75467)

hu.MAP: huMAP3_06366.1
Evidence: machine learning method evidence used in automatic assertion (ECO:0008004)